TRNA-queuosine biosynthesis in Acinetobacter gerneri DSM 14967 = CIP 107464 = MTCC 9824

Class: tRNA modification. Proteins placed by automatic annotation (unreviewed entries).

Member: preQ1 synthase (EC 1.7.1.13). Genes: queF (F960_01206, N8ZL59)
  7-aminomethyl-7-carbaguanine + 2 NADP(+) = 7-cyano-7-carbaguanine + 2 NADPH + 3 H(+) [RHEA:13409]
Member: tRNA-guanosine(34) preQ1 transglycosylase (EC 2.4.2.29). Genes: tgt (F960_03502, N8Y642)
  7-aminomethyl-7-carbaguanine + guanosine(34) in tRNA = 7-aminomethyl-7-carbaguanosine(34) in tRNA + guanine [RHEA:24104]
Member: S-adenosylmethionine:tRNA ribosyltransferase-isomerase (EC 2.4.99.17). Genes: queA (F960_03501, N8ZKW2)
  7-aminomethyl-7-carbaguanosine(34) in tRNA + S-adenosyl-L-methionine = epoxyqueuosine(34) in tRNA + adenine + L-methionine + 2 H(+) [RHEA:32155]
Member: epoxyqueuosine reductase (EC 1.17.99.6). Genes: queH (F960_03312, N8ZM08), queG (F960_03060, N8ZMY6)
  epoxyqueuosine(34) in tRNA + AH2 = queuosine(34) in tRNA + A + H2O [RHEA:32159]
